Organism: Halothermothrix orenii H 168. Proteins placed by automatic annotation (unreviewed entries).

Member: glucose-1-phosphate adenylyltransferase (EC 2.7.7.27). Genes: glgC (Hore_06920, B8CVY0)
  alpha-D-glucose 1-phosphate + ATP + H(+) = ADP-alpha-D-glucose + diphosphate [RHEA:12120]
Member: starch synthase (EC 2.4.1.21). Genes: glgA (Hore_06900, B8CVX8), glgA (Hore_06940, B8CVY2)
  [(1->4)-alpha-D-glucosyl](n) + ADP-alpha-D-glucose = [(1->4)-alpha-D-glucosyl](n+1) + ADP + H(+) [RHEA:18189]

Pathway: glycogen biosynthesis (glycan biosynthesis) in Halothermothrix orenii H 168.
